Lipopolysaccharide biosynthesis - Allosaccharopolyspora coralli
KEGG pathway sace00540
Organism: Allosaccharopolyspora coralli (Prokaryotes > Bacteria > Actinomycetota > Allosaccharopolyspora)
Genes are placed on KEGG's reference pathway by orthology. The organism may not use every step.
Class: Metabolism > Glycan biosynthesis and metabolism

Lipopolysaccharide (LPS) is the major component of the outer membrane of Gram-negative bacteria consisting of three domains: a hydrophobic anchor called lipid A, a non-repeating core oligosaccharide (OS) and a repetitive glycan polymer called O-antigen or O-polysaccharide (O-PS). The enzymes for the biosynthesis of lipid A are well conserved among Gram-negative bacterial species. The core OS connecting lipid A with O-antigen is divided into inner and outer parts. Five core types, K-12 and R1-R4, are identified in Escherichia coli, with the common inner part composed of Kdo (ketodeoxyoctulosonic acid) and Hep (heptose) residues and the outer part made of various sugar residues. O-antigen is the most variable part used for serotyping of pathogenic Escherichia coli, where about 170 types are known. All three domains are involved in toxicity, pathogenicity, antimicrobial resistance and other activities.

## Reactions
* Sedoheptulose 7-phosphate <=> D-glycero-beta-D-manno-Heptose 7-phosphate (R05645, EC 5.3.1.28). Catalysed by D-sedoheptulose 7-phosphate isomerase: GIY23_09475, GIY23_09485.
* Sedoheptulose 7-phosphate <=> D-glycero-alpha-D-manno-Heptose 7-phosphate (R09769, EC 5.3.1.28). Catalysed by D-sedoheptulose 7-phosphate isomerase: GIY23_09475, GIY23_09485.
